Hypericibacter-adhaerens (paromita98/RECONSTRUCTION-OF-GENOME-SCALE-METABOLIC-MODEL): penicillin G and penicillin V biosynthesis
Organism: Hypericibacter adhaerens
3 reactions.

- ATP + CoA + PACT => PPi + 2 H+ + AMP + Phenylacetyl-CoA in the cytosol. Phenylacetate:CoA ligase (EC 6.2.1.30, 6.2.1.21), no gene assigned.
- H2O + Phenylacetyl-CoA + Isopenicillin N => H+ + CoA + L-2-Aminoadipate + Penicillin G in the cytosol. Acyl-CoA:isopenicillin N N-acyltransferase (EC 2.3.1.164), no gene assigned.
- H2O + Isopenicillin N + Acyl-CoA => 2 H+ + CoA + L-2-Aminoadipate + Penam in the cytosol. Acyl-CoA:isopenicillin N N-acyltransferase (EC 2.3.1.164), no gene assigned.